Organism: Salinarchaeum Harcht-Bsk1, genome GCF_000403645.1 (Euryarchaeota); 1 of 1 orthologous groups of one pathway present.

- Eda, 2-keto-3-deoxy-6-phosphogluconate aldolase (COG0800; EC 4.1.2.14): L593_RS03525 (WP_049893824.1, 213 aa)

Pathway or system: Entner-Doudoroff pathway.
